Organism: Salipiger marinus. Proteins placed by automatic annotation (unreviewed entries).

Other members. Genes: lspA (SAMN04487993_1002104, A0A1G8IT57), lspA (SAMN04487993_10278, A0A1G8SZG8), lspA (SAMN04487993_103517, A0A1G8U2W2)

Pathway: lipoprotein biosynthesis (signal peptide cleavage) (protein modification) in Salipiger marinus.
